Organism: Medicago truncatula
Source: MapMan bin assignment (PLAZA 5.0)

Genes assigned to this bin (1):
- Medtr8g020840

MapMan bin: External stimuli response > symbiont > symbiosis signalling pathway > NSP1-NSP2 nodulation initiation complex > component NSP1
Identifier: 26.10.1.6.1
Parent bin: External stimuli response > symbiont > symbiosis signalling pathway > NSP1-NSP2 nodulation initiation complex
